Organism: Methanosalsum zhilinae DSM 4017. Proteins placed by automatic annotation (unreviewed entries).

Other members. Genes: Mzhil_0654 (F7XK56), Mzhil_0728 (F7XKJ1), Mzhil_0328 (F7XP10), Mzhil_0329 (F7XP11)

Pathway: coenzyme M-coenzyme B heterodisulfide reduction (cofactor metabolism) in Methanosalsum zhilinae DSM 4017.
